Regulon: Rsa1.0_02621.1_g00010.1 targets (part 1 of 2)
Species: Raphanus sativus
Database: PlantRegMap
Method: promoter motif matches that lie in conserved elements or pass the FunTFBS conservation filter

Targets with a functional binding site (FunTFBS) (440):
Rsa1.0_02016.1_g00002.1, Rsa1.0_03096.1_g00001.1, Rsa1.0_00131.1_g00056.1, Rsa1.0_00045.1_g00070.1, Rsa1.0_01943.1_g00003.1, Rsa1.0_01651.1_g00001.1, Rsa1.0_00190.1_g00022.1, Rsa1.0_02365.1_g00002.1, Rsa1.0_00863.1_g00003.1, Rsa1.0_00847.1_g00001.1, Rsa1.0_03806.1_g00005.1, Rsa1.0_00111.1_g00037.1, Rsa1.0_00419.1_g00021.1, Rsa1.0_02105.1_g00005.1, Rsa1.0_03786.1_g00003.1, Rsa1.0_03037.1_g00004.1, Rsa1.0_05974.1_g00002.1, Rsa1.0_00065.1_g00033.1, Rsa1.0_04212.1_g00002.1, Rsa1.0_00117.1_g00013.1, Rsa1.0_00097.1_g00033.1, Rsa1.0_01253.1_g00001.1, Rsa1.0_03977.1_g00001.1, Rsa1.0_02772.1_g00001.1, Rsa1.0_04968.1_g00002.1,
Rsa1.0_03024.1_g00002.1, Rsa1.0_00208.1_g00008.1, Rsa1.0_03381.1_g00004.1, Rsa1.0_01968.1_g00001.1, Rsa1.0_03292.1_g00002.1, Rsa1.0_00198.1_g00039.1, Rsa1.0_02029.1_g00008.1, Rsa1.0_01357.1_g00005.1, Rsa1.0_00174.1_g00010.1, Rsa1.0_00024.1_g00010.1, Rsa1.0_00497.1_g00012.1, Rsa1.0_00753.1_g00005.1, Rsa1.0_00592.1_g00012.1, Rsa1.0_00288.1_g00005.1, Rsa1.0_03028.1_g00002.1, Rsa1.0_00026.1_g00011.1, Rsa1.0_03494.1_g00001.1, Rsa1.0_00104.1_g00017.1, Rsa1.0_01958.1_g00012.1, Rsa1.0_00409.1_g00007.1, Rsa1.0_01587.1_g00002.1, Rsa1.0_03307.1_g00004.1, Rsa1.0_02544.1_g00008.1, Rsa1.0_00068.1_g00013.1, Rsa1.0_00802.1_g00007.1,
Rsa1.0_03849.1_g00002.1, Rsa1.0_03627.1_g00001.1, Rsa1.0_03105.1_g00002.1, Rsa1.0_05232.1_g00002.1, Rsa1.0_04181.1_g00003.1, Rsa1.0_06608.1_g00002.1, Rsa1.0_00026.1_g00024.1, Rsa1.0_00689.1_g00009.1, Rsa1.0_00744.1_g00014.1, Rsa1.0_00121.1_g00019.1, Rsa1.0_01360.1_g00011.1, Rsa1.0_01138.1_g00001.1, Rsa1.0_00198.1_g00038.1, Rsa1.0_00589.1_g00018.1, Rsa1.0_00201.1_g00039.1, Rsa1.0_02000.1_g00005.1, Rsa1.0_00596.1_g00017.1, Rsa1.0_00472.1_g00016.1, Rsa1.0_00087.1_g00026.1, Rsa1.0_00625.1_g00004.1, Rsa1.0_00179.1_g00011.1, Rsa1.0_01354.1_g00007.1, Rsa1.0_02931.1_g00004.1, Rsa1.0_01600.1_g00003.1, Rsa1.0_02505.1_g00006.1,
Rsa1.0_00472.1_g00015.1, Rsa1.0_00817.1_g00014.1, Rsa1.0_00911.1_g00006.1, Rsa1.0_00642.1_g00017.1, Rsa1.0_01505.1_g00001.1, Rsa1.0_00355.1_g00005.1, Rsa1.0_00105.1_g00027.1, Rsa1.0_01975.1_g00011.1, Rsa1.0_05501.1_g00002.1, Rsa1.0_03992.1_g00004.1, Rsa1.0_01504.1_g00009.1, Rsa1.0_00196.1_g00009.1, Rsa1.0_00402.1_g00012.1, Rsa1.0_00657.1_g00013.1, Rsa1.0_00131.1_g00057.1, Rsa1.0_01331.1_g00003.1, Rsa1.0_03057.1_g00003.1, Rsa1.0_00008.1_g00070.1, Rsa1.0_02281.1_g00012.1, Rsa1.0_00800.1_g00003.1, Rsa1.0_05653.1_g00001.1, Rsa1.0_00246.1_g00004.1, Rsa1.0_04122.1_g00004.1, Rsa1.0_01960.1_g00003.1, Rsa1.0_00737.1_g00001.1,
Rsa1.0_00789.1_g00011.1, Rsa1.0_00065.1_g00034.1, Rsa1.0_00124.1_g00039.1, Rsa1.0_03316.1_g00002.1, Rsa1.0_04690.1_g00001.1, Rsa1.0_00016.1_g00056.1, Rsa1.0_00394.1_g00026.1, Rsa1.0_00066.1_g00035.1, Rsa1.0_00008.1_g00023.1, Rsa1.0_00265.1_g00021.1, Rsa1.0_01433.1_g00009.1, Rsa1.0_01662.1_g00007.1, Rsa1.0_00071.1_g00003.1, Rsa1.0_06047.1_g00004.1, Rsa1.0_00883.1_g00014.1, Rsa1.0_00253.1_g00026.1, Rsa1.0_00024.1_g00022.1, Rsa1.0_01308.1_g00009.1, Rsa1.0_00896.1_g00003.1, Rsa1.0_04938.1_g00002.1, Rsa1.0_00097.1_g00032.1, Rsa1.0_00424.1_g00012.1, Rsa1.0_00654.1_g00012.1, Rsa1.0_00552.1_g00022.1, Rsa1.0_01001.1_g00008.1,
Rsa1.0_05661.1_g00002.1, Rsa1.0_00999.1_g00001.1, Rsa1.0_00737.1_g00011.1, Rsa1.0_02101.1_g00001.1, Rsa1.0_00117.1_g00001.1, Rsa1.0_01677.1_g00002.1, Rsa1.0_00390.1_g00011.1, Rsa1.0_00163.1_g00019.1, Rsa1.0_00071.1_g00025.1, Rsa1.0_00128.1_g00010.1, Rsa1.0_00170.1_g00016.1, Rsa1.0_02000.1_g00004.1, Rsa1.0_01536.1_g00006.1, Rsa1.0_03588.1_g00003.1, Rsa1.0_05233.1_g00002.1, Rsa1.0_03034.1_g00006.1, Rsa1.0_00403.1_g00003.1, Rsa1.0_05410.1_g00003.1, Rsa1.0_02320.1_g00002.1, Rsa1.0_01218.1_g00003.1, Rsa1.0_05608.1_g00001.1, Rsa1.0_00642.1_g00018.1, Rsa1.0_01194.1_g00007.1, Rsa1.0_00010.1_g00034.1, Rsa1.0_00485.1_g00012.1,
Rsa1.0_00537.1_g00015.1, Rsa1.0_00188.1_g00007.1, Rsa1.0_02253.1_g00001.1, Rsa1.0_00055.1_g00012.1, Rsa1.0_00657.1_g00012.1, Rsa1.0_00577.1_g00013.1, Rsa1.0_00825.1_g00005.1, Rsa1.0_03828.1_g00003.1, Rsa1.0_03354.1_g00003.1, Rsa1.0_00056.1_g00009.1, Rsa1.0_00008.1_g00024.1, Rsa1.0_00589.1_g00024.1, Rsa1.0_03249.1_g00007.1, Rsa1.0_00416.1_g00020.1, Rsa1.0_00775.1_g00016.1, Rsa1.0_01044.1_g00005.1, Rsa1.0_00671.1_g00014.1, Rsa1.0_00122.1_g00008.1, Rsa1.0_02975.1_g00005.1, Rsa1.0_00533.1_g00016.1, Rsa1.0_00484.1_g00009.1, Rsa1.0_00503.1_g00018.1, Rsa1.0_00435.1_g00021.1, Rsa1.0_00722.1_g00017.1, Rsa1.0_00037.1_g00011.1,
Rsa1.0_03037.1_g00003.1, Rsa1.0_00251.1_g00010.1, Rsa1.0_00178.1_g00009.1, Rsa1.0_00383.1_g00034.1, Rsa1.0_01527.1_g00006.1, Rsa1.0_05800.1_g00004.1, Rsa1.0_00690.1_g00002.1, Rsa1.0_00706.1_g00019.1, Rsa1.0_01183.1_g00005.1, Rsa1.0_03806.1_g00004.1, Rsa1.0_00097.1_g00028.1, Rsa1.0_05611.1_g00001.1, Rsa1.0_02560.1_g00006.1, Rsa1.0_06271.1_g00001.1, Rsa1.0_02544.1_g00001.1, Rsa1.0_05870.1_g00003.1, Rsa1.0_06220.1_g00002.1, Rsa1.0_05070.1_g00001.1, Rsa1.0_00263.1_g00018.1, Rsa1.0_02144.1_g00004.1, Rsa1.0_00712.1_g00006.1, Rsa1.0_03741.1_g00003.1, Rsa1.0_00505.1_g00014.1, Rsa1.0_00541.1_g00013.1, Rsa1.0_03307.1_g00005.1,
Rsa1.0_03313.1_g00003.1, Rsa1.0_00092.1_g00070.1, Rsa1.0_00705.1_g00003.1, Rsa1.0_00005.1_g00015.1, Rsa1.0_00008.1_g00042.1, Rsa1.0_00682.1_g00006.1, Rsa1.0_00278.1_g00030.1, Rsa1.0_00503.1_g00001.1, Rsa1.0_00681.1_g00009.1, Rsa1.0_03460.1_g00001.1, Rsa1.0_03524.1_g00005.1, Rsa1.0_00016.1_g00073.1, Rsa1.0_00341.1_g00011.1, Rsa1.0_03037.1_g00002.1, Rsa1.0_00436.1_g00001.1, Rsa1.0_00251.1_g00009.1, Rsa1.0_02302.1_g00002.1, Rsa1.0_00149.1_g00013.1, Rsa1.0_00087.1_g00027.1, Rsa1.0_06441.1_g00001.1, Rsa1.0_04662.1_g00004.1, Rsa1.0_00877.1_g00004.1, Rsa1.0_00101.1_g00036.1, Rsa1.0_04819.1_g00001.1, Rsa1.0_00552.1_g00023.1,
Rsa1.0_00093.1_g00014.1, Rsa1.0_00050.1_g00011.1, Rsa1.0_02592.1_g00001.1, Rsa1.0_00784.1_g00010.1, Rsa1.0_00874.1_g00006.1, Rsa1.0_01126.1_g00013.1, Rsa1.0_01590.1_g00005.1, Rsa1.0_00063.1_g00024.1, Rsa1.0_00732.1_g00014.1, Rsa1.0_03234.1_g00003.1, Rsa1.0_04576.1_g00003.1, Rsa1.0_00190.1_g00044.1, Rsa1.0_03627.1_g00002.1, Rsa1.0_00802.1_g00010.1, Rsa1.0_00201.1_g00015.1, Rsa1.0_06797.1_g00001.1, Rsa1.0_01931.1_g00004.1, Rsa1.0_00157.1_g00009.1, Rsa1.0_00067.1_g00016.1, Rsa1.0_01143.1_g00007.1, Rsa1.0_00817.1_g00015.1, Rsa1.0_05239.1_g00003.1, Rsa1.0_01722.1_g00006.1, Rsa1.0_00891.1_g00002.1, Rsa1.0_01169.1_g00002.1,
Rsa1.0_04744.1_g00001.1, Rsa1.0_00163.1_g00018.1, Rsa1.0_00741.1_g00006.1, Rsa1.0_03738.1_g00001.1, Rsa1.0_05418.1_g00001.1, Rsa1.0_03188.1_g00003.1, Rsa1.0_02922.1_g00006.1, Rsa1.0_01701.1_g00004.1, Rsa1.0_01357.1_g00009.1, Rsa1.0_00278.1_g00029.1, Rsa1.0_01068.1_g00009.1, Rsa1.0_00365.1_g00015.1, Rsa1.0_03277.1_g00001.1, Rsa1.0_00157.1_g00008.1, Rsa1.0_00112.1_g00006.1, Rsa1.0_00682.1_g00005.1, Rsa1.0_00404.1_g00011.1, Rsa1.0_00123.1_g00019.1, Rsa1.0_00075.1_g00022.1, Rsa1.0_01194.1_g00006.1, Rsa1.0_00056.1_g00069.1, Rsa1.0_00024.1_g00021.1, Rsa1.0_00923.1_g00010.1, Rsa1.0_00190.1_g00045.1, Rsa1.0_02071.1_g00004.1,
Rsa1.0_07996.1_g00002.1, Rsa1.0_01452.1_g00010.1, Rsa1.0_00411.1_g00010.1, Rsa1.0_03756.1_g00008.1, Rsa1.0_03034.1_g00005.1, Rsa1.0_00016.1_g00050.1, Rsa1.0_03955.1_g00003.1, Rsa1.0_02944.1_g00002.1, Rsa1.0_02185.1_g00003.1, Rsa1.0_00087.1_g00085.1, Rsa1.0_02584.1_g00004.1, Rsa1.0_02505.1_g00007.1, Rsa1.0_03830.1_g00001.1, Rsa1.0_01997.1_g00013.1, Rsa1.0_00160.1_g00026.1, Rsa1.0_03904.1_g00001.1, Rsa1.0_02428.1_g00002.1, Rsa1.0_00108.1_g00052.1, Rsa1.0_00313.1_g00012.1, Rsa1.0_02943.1_g00002.1, Rsa1.0_04293.1_g00002.1, Rsa1.0_00923.1_g00009.1, Rsa1.0_04045.1_g00003.1, Rsa1.0_05748.1_g00001.1, Rsa1.0_04398.1_g00001.1,
Rsa1.0_00945.1_g00006.1, Rsa1.0_00104.1_g00043.1, Rsa1.0_01408.1_g00004.1, Rsa1.0_00020.1_g00011.1, Rsa1.0_00056.1_g00014.1, Rsa1.0_02499.1_g00008.1, Rsa1.0_00127.1_g00012.1, Rsa1.0_03668.1_g00005.1, Rsa1.0_00139.1_g00012.1, Rsa1.0_01081.1_g00024.1, Rsa1.0_01149.1_g00002.1, Rsa1.0_00884.1_g00004.1, Rsa1.0_00015.1_g00058.1, Rsa1.0_00706.1_g00020.1, Rsa1.0_03506.1_g00004.1, Rsa1.0_02939.1_g00005.1, Rsa1.0_04079.1_g00001.1, Rsa1.0_00196.1_g00008.1, Rsa1.0_00746.1_g00003.1, Rsa1.0_00283.1_g00005.1, Rsa1.0_05342.1_g00001.1, Rsa1.0_01896.1_g00001.1, Rsa1.0_00114.1_g00032.1, Rsa1.0_00175.1_g00010.1, Rsa1.0_00198.1_g00027.1,
Rsa1.0_01719.1_g00001.1, Rsa1.0_00514.1_g00001.1, Rsa1.0_05676.1_g00002.1, Rsa1.0_04084.1_g00003.1, Rsa1.0_00067.1_g00067.1, Rsa1.0_01295.1_g00006.1, Rsa1.0_00553.1_g00009.1, Rsa1.0_00686.1_g00013.1, Rsa1.0_03701.1_g00001.1, Rsa1.0_03794.1_g00002.1, Rsa1.0_00663.1_g00010.1, Rsa1.0_05605.1_g00004.1, Rsa1.0_01245.1_g00011.1, Rsa1.0_01606.1_g00004.1, Rsa1.0_03181.1_g00001.1, Rsa1.0_00805.1_g00001.1, Rsa1.0_00229.1_g00009.1, Rsa1.0_00722.1_g00018.1, Rsa1.0_02043.1_g00006.1, Rsa1.0_00104.1_g00044.1, Rsa1.0_00328.1_g00007.1, Rsa1.0_01043.1_g00003.1, Rsa1.0_02220.1_g00003.1, Rsa1.0_05302.1_g00002.1, Rsa1.0_00280.1_g00005.1,
Rsa1.0_00128.1_g00027.1, Rsa1.0_02506.1_g00003.1, Rsa1.0_00178.1_g00012.1, Rsa1.0_00825.1_g00004.1, Rsa1.0_00035.1_g00027.1, Rsa1.0_00727.1_g00006.1, Rsa1.0_00840.1_g00009.1, Rsa1.0_00580.1_g00009.1, Rsa1.0_00183.1_g00018.1, Rsa1.0_02076.1_g00002.1, Rsa1.0_01100.1_g00004.1, Rsa1.0_02043.1_g00012.1, Rsa1.0_02085.1_g00001.1, Rsa1.0_06578.1_g00001.1, Rsa1.0_00269.1_g00009.1, Rsa1.0_01701.1_g00015.1, Rsa1.0_03524.1_g00004.1, Rsa1.0_00453.1_g00013.1, Rsa1.0_03057.1_g00004.1, Rsa1.0_00354.1_g00012.1, Rsa1.0_00008.1_g00043.1, Rsa1.0_00050.1_g00037.1, Rsa1.0_00339.1_g00007.1, Rsa1.0_01536.1_g00013.1, Rsa1.0_00465.1_g00007.1,
Rsa1.0_00131.1_g00025.1, Rsa1.0_04851.1_g00001.1, Rsa1.0_00915.1_g00022.1, Rsa1.0_00876.1_g00004.1, Rsa1.0_03425.1_g00002.1, Rsa1.0_02365.1_g00006.1, Rsa1.0_02868.1_g00002.1, Rsa1.0_04238.1_g00001.1, Rsa1.0_00950.1_g00001.1, Rsa1.0_03572.1_g00005.1, Rsa1.0_00179.1_g00012.1, Rsa1.0_02663.1_g00005.1, Rsa1.0_02505.1_g00010.1, Rsa1.0_00065.1_g00023.1, Rsa1.0_00070.1_g00021.1, Rsa1.0_03354.1_g00004.1, Rsa1.0_00741.1_g00005.1, Rsa1.0_02454.1_g00004.1, Rsa1.0_02673.1_g00003.1, Rsa1.0_00308.1_g00010.1, Rsa1.0_04107.1_g00002.1, Rsa1.0_00035.1_g00008.1, Rsa1.0_00722.1_g00003.1, Rsa1.0_00720.1_g00017.1, Rsa1.0_02036.1_g00003.1,
Rsa1.0_03381.1_g00005.1, Rsa1.0_03234.1_g00004.1, Rsa1.0_00319.1_g00003.1, Rsa1.0_02333.1_g00001.1, Rsa1.0_01023.1_g00001.1, Rsa1.0_02499.1_g00009.1, Rsa1.0_00190.1_g00023.1, Rsa1.0_00025.1_g00038.1, Rsa1.0_00080.1_g00001.1, Rsa1.0_00524.1_g00003.1, Rsa1.0_00339.1_g00006.1, Rsa1.0_00620.1_g00014.1, Rsa1.0_02871.1_g00003.1, Rsa1.0_01960.1_g00004.1, Rsa1.0_00382.1_g00016.1, Rsa1.0_04332.1_g00005.1, Rsa1.0_01357.1_g00010.1, Rsa1.0_01213.1_g00005.1, Rsa1.0_00146.1_g00005.1, Rsa1.0_00468.1_g00002.1, Rsa1.0_01183.1_g00006.1, Rsa1.0_01308.1_g00008.1, Rsa1.0_00029.1_g00026.1, Rsa1.0_02495.1_g00001.1, Rsa1.0_00187.1_g00013.1,
Rsa1.0_01238.1_g00005.1, Rsa1.0_00065.1_g00022.1, Rsa1.0_00351.1_g00025.1, Rsa1.0_00966.1_g00008.1, Rsa1.0_02937.1_g00007.1, Rsa1.0_00670.1_g00007.1, Rsa1.0_00451.1_g00034.1, Rsa1.0_04690.1_g00002.1, Rsa1.0_00920.1_g00006.1, Rsa1.0_02120.1_g00003.1, Rsa1.0_00386.1_g00009.1, Rsa1.0_02407.1_g00004.1, Rsa1.0_00198.1_g00028.1, Rsa1.0_00838.1_g00008.1, Rsa1.0_00069.1_g00028.1

Targets with a motif in a conserved element (1528):
Rsa1.0_00001.1_g00011.1, Rsa1.0_00001.1_g00022.1, Rsa1.0_00001.1_g00065.1, Rsa1.0_00002.1_g00068.1, Rsa1.0_00002.1_g00069.1, Rsa1.0_00002.1_g00100.1, Rsa1.0_00005.1_g00022.1, Rsa1.0_00005.1_g00023.1, Rsa1.0_00005.1_g00024.1, Rsa1.0_00006.1_g00001.1, Rsa1.0_00006.1_g00043.1, Rsa1.0_00006.1_g00044.1, Rsa1.0_00006.1_g00054.1, Rsa1.0_00006.1_g00062.1, Rsa1.0_00007.1_g00010.1, Rsa1.0_00007.1_g00029.1, Rsa1.0_00008.1_g00028.1, Rsa1.0_00008.1_g00033.1, Rsa1.0_00008.1_g00059.1, Rsa1.0_00008.1_g00069.1, Rsa1.0_00008.1_g00077.1, Rsa1.0_00009.1_g00015.1, Rsa1.0_00009.1_g00016.1, Rsa1.0_00009.1_g00046.1, Rsa1.0_00010.1_g00004.1,
Rsa1.0_00013.1_g00031.1, Rsa1.0_00014.1_g00004.1, Rsa1.0_00014.1_g00022.1, Rsa1.0_00014.1_g00023.1, Rsa1.0_00015.1_g00021.1, Rsa1.0_00015.1_g00022.1, Rsa1.0_00015.1_g00023.1, Rsa1.0_00015.1_g00066.1, Rsa1.0_00016.1_g00039.1, Rsa1.0_00016.1_g00077.1, Rsa1.0_00016.1_g00089.1, Rsa1.0_00016.1_g00097.1, Rsa1.0_00016.1_g00110.1, Rsa1.0_00016.1_g00124.1, Rsa1.0_00017.1_g00019.1, Rsa1.0_00017.1_g00023.1, Rsa1.0_00017.1_g00036.1, Rsa1.0_00017.1_g00084.1, Rsa1.0_00017.1_g00116.1, Rsa1.0_00018.1_g00009.1, Rsa1.0_00018.1_g00034.1, Rsa1.0_00018.1_g00061.1, Rsa1.0_00018.1_g00069.1, Rsa1.0_00019.1_g00009.1, Rsa1.0_00019.1_g00014.1,
Rsa1.0_00019.1_g00027.1, Rsa1.0_00019.1_g00056.1, Rsa1.0_00019.1_g00070.1, Rsa1.0_00020.1_g00010.1, Rsa1.0_00020.1_g00012.1, Rsa1.0_00020.1_g00032.1, Rsa1.0_00020.1_g00048.1, Rsa1.0_00025.1_g00003.1, Rsa1.0_00025.1_g00004.1, Rsa1.0_00025.1_g00009.1, Rsa1.0_00025.1_g00024.1, Rsa1.0_00025.1_g00030.1, Rsa1.0_00027.1_g00024.1, Rsa1.0_00027.1_g00029.1, Rsa1.0_00027.1_g00030.1, Rsa1.0_00027.1_g00057.1, Rsa1.0_00028.1_g00019.1, Rsa1.0_00029.1_g00011.1, Rsa1.0_00030.1_g00031.1, Rsa1.0_00030.1_g00034.1, Rsa1.0_00030.1_g00043.1, Rsa1.0_00030.1_g00050.1, Rsa1.0_00031.1_g00011.1, Rsa1.0_00031.1_g00014.1, Rsa1.0_00031.1_g00019.1,
Rsa1.0_00031.1_g00021.1, Rsa1.0_00031.1_g00022.1, Rsa1.0_00031.1_g00041.1, Rsa1.0_00032.1_g00006.1, Rsa1.0_00032.1_g00031.1, Rsa1.0_00032.1_g00032.1, Rsa1.0_00033.1_g00004.1, Rsa1.0_00033.1_g00008.1, Rsa1.0_00033.1_g00038.1, Rsa1.0_00033.1_g00056.1, Rsa1.0_00034.1_g00011.1, Rsa1.0_00034.1_g00014.1, Rsa1.0_00035.1_g00002.1, Rsa1.0_00035.1_g00009.1, Rsa1.0_00035.1_g00015.1, Rsa1.0_00035.1_g00016.1, Rsa1.0_00037.1_g00020.1, Rsa1.0_00037.1_g00032.1, Rsa1.0_00038.1_g00024.1, Rsa1.0_00038.1_g00025.1, Rsa1.0_00038.1_g00034.1, Rsa1.0_00040.1_g00019.1, Rsa1.0_00040.1_g00020.1, Rsa1.0_00040.1_g00023.1, Rsa1.0_00040.1_g00033.1,
Rsa1.0_00041.1_g00010.1, Rsa1.0_00041.1_g00022.1, Rsa1.0_00043.1_g00004.1, Rsa1.0_00043.1_g00005.1, Rsa1.0_00043.1_g00034.1, Rsa1.0_00044.1_g00018.1, Rsa1.0_00044.1_g00051.1, Rsa1.0_00044.1_g00060.1, Rsa1.0_00045.1_g00021.1, Rsa1.0_00046.1_g00006.1, Rsa1.0_00047.1_g00023.1, Rsa1.0_00047.1_g00024.1, Rsa1.0_00047.1_g00027.1, Rsa1.0_00050.1_g00007.1, Rsa1.0_00051.1_g00034.1, Rsa1.0_00052.1_g00003.1, Rsa1.0_00052.1_g00017.1, Rsa1.0_00052.1_g00025.1, Rsa1.0_00053.1_g00003.1, Rsa1.0_00053.1_g00017.1, Rsa1.0_00054.1_g00005.1, Rsa1.0_00055.1_g00006.1, Rsa1.0_00055.1_g00007.1, Rsa1.0_00055.1_g00023.1, Rsa1.0_00055.1_g00030.1,
Rsa1.0_00055.1_g00031.1, Rsa1.0_00055.1_g00067.1, Rsa1.0_00056.1_g00003.1, Rsa1.0_00056.1_g00022.1, Rsa1.0_00056.1_g00023.1, Rsa1.0_00056.1_g00066.1, Rsa1.0_00057.1_g00018.1, Rsa1.0_00058.1_g00007.1, Rsa1.0_00058.1_g00019.1, Rsa1.0_00058.1_g00023.1, Rsa1.0_00059.1_g00029.1, Rsa1.0_00060.1_g00056.1, Rsa1.0_00062.1_g00041.1, Rsa1.0_00064.1_g00019.1, Rsa1.0_00064.1_g00035.1, Rsa1.0_00064.1_g00052.1, Rsa1.0_00064.1_g00053.1, Rsa1.0_00065.1_g00011.1, Rsa1.0_00065.1_g00028.1, Rsa1.0_00065.1_g00057.1, Rsa1.0_00065.1_g00073.1, Rsa1.0_00066.1_g00005.1, Rsa1.0_00066.1_g00006.1, Rsa1.0_00066.1_g00011.1, Rsa1.0_00066.1_g00012.1,
Rsa1.0_00066.1_g00017.1, Rsa1.0_00067.1_g00017.1, Rsa1.0_00067.1_g00028.1, Rsa1.0_00067.1_g00029.1, Rsa1.0_00067.1_g00052.1, Rsa1.0_00067.1_g00064.1, Rsa1.0_00067.1_g00069.1, Rsa1.0_00069.1_g00002.1, Rsa1.0_00069.1_g00040.1, Rsa1.0_00069.1_g00041.1, Rsa1.0_00071.1_g00015.1, Rsa1.0_00071.1_g00021.1, Rsa1.0_00071.1_g00028.1, Rsa1.0_00071.1_g00047.1, Rsa1.0_00071.1_g00054.1, Rsa1.0_00073.1_g00010.1, Rsa1.0_00073.1_g00011.1, Rsa1.0_00073.1_g00014.1, Rsa1.0_00073.1_g00027.1, Rsa1.0_00075.1_g00013.1, Rsa1.0_00078.1_g00014.1, Rsa1.0_00078.1_g00034.1, Rsa1.0_00078.1_g00035.1, Rsa1.0_00080.1_g00005.1, Rsa1.0_00080.1_g00009.1,
Rsa1.0_00080.1_g00010.1, Rsa1.0_00080.1_g00023.1, Rsa1.0_00081.1_g00026.1, Rsa1.0_00082.1_g00001.1, Rsa1.0_00082.1_g00017.1, Rsa1.0_00083.1_g00024.1, Rsa1.0_00083.1_g00033.1, Rsa1.0_00087.1_g00004.1, Rsa1.0_00087.1_g00012.1, Rsa1.0_00087.1_g00028.1, Rsa1.0_00087.1_g00060.1, Rsa1.0_00087.1_g00069.1, Rsa1.0_00087.1_g00077.1, Rsa1.0_00087.1_g00093.1, Rsa1.0_00087.1_g00104.1, Rsa1.0_00087.1_g00107.1, Rsa1.0_00087.1_g00108.1, Rsa1.0_00087.1_g00112.1, Rsa1.0_00088.1_g00003.1, Rsa1.0_00088.1_g00004.1, Rsa1.0_00088.1_g00026.1, Rsa1.0_00088.1_g00030.1, Rsa1.0_00088.1_g00035.1, Rsa1.0_00089.1_g00004.1, Rsa1.0_00089.1_g00032.1,
Rsa1.0_00089.1_g00058.1, Rsa1.0_00092.1_g00008.1, Rsa1.0_00092.1_g00034.1, Rsa1.0_00092.1_g00035.1, Rsa1.0_00092.1_g00065.1, Rsa1.0_00092.1_g00068.1, Rsa1.0_00092.1_g00074.1, Rsa1.0_00092.1_g00080.1, Rsa1.0_00093.1_g00011.1, Rsa1.0_00093.1_g00033.1, Rsa1.0_00093.1_g00041.1, Rsa1.0_00094.1_g00010.1, Rsa1.0_00095.1_g00008.1, Rsa1.0_00095.1_g00014.1, Rsa1.0_00096.1_g00014.1, Rsa1.0_00096.1_g00028.1, Rsa1.0_00096.1_g00034.1, Rsa1.0_00096.1_g00035.1, Rsa1.0_00097.1_g00007.1, Rsa1.0_00097.1_g00013.1, Rsa1.0_00099.1_g00005.1, Rsa1.0_00100.1_g00017.1, Rsa1.0_00100.1_g00019.1, Rsa1.0_00100.1_g00027.1, Rsa1.0_00100.1_g00033.1,
Rsa1.0_00100.1_g00034.1, Rsa1.0_00100.1_g00036.1, Rsa1.0_00100.1_g00037.1, Rsa1.0_00101.1_g00026.1, Rsa1.0_00101.1_g00050.1, Rsa1.0_00107.1_g00004.1, Rsa1.0_00107.1_g00054.1, Rsa1.0_00107.1_g00059.1, Rsa1.0_00107.1_g00060.1, Rsa1.0_00108.1_g00077.1, Rsa1.0_00108.1_g00078.1, Rsa1.0_00110.1_g00024.1, Rsa1.0_00111.1_g00047.1, Rsa1.0_00111.1_g00053.1, Rsa1.0_00111.1_g00066.1, Rsa1.0_00112.1_g00016.1, Rsa1.0_00112.1_g00017.1, Rsa1.0_00112.1_g00032.1, Rsa1.0_00115.1_g00010.1, Rsa1.0_00115.1_g00021.1, Rsa1.0_00115.1_g00022.1, Rsa1.0_00116.1_g00003.1, Rsa1.0_00116.1_g00020.1, Rsa1.0_00116.1_g00026.1, Rsa1.0_00116.1_g00031.1,
Rsa1.0_00116.1_g00036.1, Rsa1.0_00116.1_g00037.1, Rsa1.0_00119.1_g00004.1, Rsa1.0_00119.1_g00055.1, Rsa1.0_00121.1_g00022.1, Rsa1.0_00121.1_g00023.1, Rsa1.0_00122.1_g00010.1, Rsa1.0_00122.1_g00011.1, Rsa1.0_00122.1_g00029.1, Rsa1.0_00123.1_g00033.1, Rsa1.0_00123.1_g00056.1, Rsa1.0_00123.1_g00057.1, Rsa1.0_00123.1_g00058.1, Rsa1.0_00123.1_g00065.1, Rsa1.0_00124.1_g00004.1, Rsa1.0_00124.1_g00008.1, Rsa1.0_00127.1_g00016.1, Rsa1.0_00127.1_g00032.1, Rsa1.0_00127.1_g00033.1, Rsa1.0_00128.1_g00007.1, Rsa1.0_00128.1_g00011.1, Rsa1.0_00128.1_g00029.1, Rsa1.0_00128.1_g00036.1, Rsa1.0_00128.1_g00037.1, Rsa1.0_00129.1_g00016.1,
Rsa1.0_00129.1_g00020.1, Rsa1.0_00131.1_g00045.1, Rsa1.0_00131.1_g00051.1, Rsa1.0_00131.1_g00053.1, Rsa1.0_00134.1_g00002.1, Rsa1.0_00134.1_g00019.1, Rsa1.0_00134.1_g00020.1, Rsa1.0_00134.1_g00038.1, Rsa1.0_00135.1_g00022.1, Rsa1.0_00136.1_g00018.1, Rsa1.0_00137.1_g00017.1, Rsa1.0_00140.1_g00025.1, Rsa1.0_00142.1_g00021.1, Rsa1.0_00144.1_g00002.1, Rsa1.0_00144.1_g00026.1, Rsa1.0_00147.1_g00017.1, Rsa1.0_00151.1_g00011.1, Rsa1.0_00152.1_g00021.1, Rsa1.0_00152.1_g00026.1, Rsa1.0_00154.1_g00009.1, Rsa1.0_00154.1_g00017.1, Rsa1.0_00156.1_g00028.1, Rsa1.0_00158.1_g00002.1, Rsa1.0_00159.1_g00015.1, Rsa1.0_00165.1_g00003.1,
Rsa1.0_00165.1_g00006.1, Rsa1.0_00165.1_g00007.1, Rsa1.0_00165.1_g00011.1, Rsa1.0_00166.1_g00008.1, Rsa1.0_00168.1_g00007.1, Rsa1.0_00168.1_g00008.1, Rsa1.0_00169.1_g00005.1, Rsa1.0_00169.1_g00006.1, Rsa1.0_00169.1_g00020.1, Rsa1.0_00171.1_g00018.1, Rsa1.0_00172.1_g00011.1, Rsa1.0_00175.1_g00026.1, Rsa1.0_00176.1_g00025.1, Rsa1.0_00178.1_g00003.1, Rsa1.0_00178.1_g00007.1, Rsa1.0_00178.1_g00008.1, Rsa1.0_00178.1_g00011.1, Rsa1.0_00178.1_g00024.1, Rsa1.0_00179.1_g00026.1, Rsa1.0_00179.1_g00039.1, Rsa1.0_00179.1_g00062.1, Rsa1.0_00181.1_g00008.1, Rsa1.0_00181.1_g00010.1, Rsa1.0_00186.1_g00009.1, Rsa1.0_00188.1_g00001.1,
Rsa1.0_00190.1_g00003.1, Rsa1.0_00191.1_g00006.1, Rsa1.0_00192.1_g00004.1, Rsa1.0_00193.1_g00006.1, Rsa1.0_00194.1_g00003.1, Rsa1.0_00194.1_g00008.1, Rsa1.0_00195.1_g00011.1, Rsa1.0_00196.1_g00020.1, Rsa1.0_00197.1_g00007.1, Rsa1.0_00197.1_g00025.1, Rsa1.0_00198.1_g00009.1, Rsa1.0_00198.1_g00012.1, Rsa1.0_00199.1_g00033.1, Rsa1.0_00201.1_g00016.1, Rsa1.0_00201.1_g00036.1, Rsa1.0_00204.1_g00013.1, Rsa1.0_00204.1_g00015.1, Rsa1.0_00204.1_g00016.1, Rsa1.0_00204.1_g00018.1, Rsa1.0_00204.1_g00027.1, Rsa1.0_00204.1_g00028.1, Rsa1.0_00205.1_g00023.1, Rsa1.0_00205.1_g00033.1, Rsa1.0_00207.1_g00010.1, Rsa1.0_00208.1_g00007.1,
Rsa1.0_00210.1_g00006.1, Rsa1.0_00211.1_g00013.1, Rsa1.0_00211.1_g00025.1, Rsa1.0_00211.1_g00028.1, Rsa1.0_00214.1_g00008.1, Rsa1.0_00214.1_g00009.1, Rsa1.0_00215.1_g00009.1, Rsa1.0_00216.1_g00005.1, Rsa1.0_00217.1_g00011.1, Rsa1.0_00218.1_g00025.1, Rsa1.0_00218.1_g00033.1, Rsa1.0_00218.1_g00034.1, Rsa1.0_00221.1_g00009.1, Rsa1.0_00222.1_g00025.1, Rsa1.0_00223.1_g00015.1, Rsa1.0_00223.1_g00021.1, Rsa1.0_00224.1_g00010.1, Rsa1.0_00226.1_g00009.1, Rsa1.0_00228.1_g00007.1, Rsa1.0_00230.1_g00001.1, Rsa1.0_00230.1_g00016.1, Rsa1.0_00230.1_g00017.1, Rsa1.0_00231.1_g00007.1, Rsa1.0_00231.1_g00015.1, Rsa1.0_00233.1_g00001.1,
Rsa1.0_00233.1_g00002.1, Rsa1.0_00237.1_g00001.1, Rsa1.0_00237.1_g00002.1, Rsa1.0_00237.1_g00012.1, Rsa1.0_00245.1_g00017.1, Rsa1.0_00246.1_g00020.1, Rsa1.0_00247.1_g00013.1, Rsa1.0_00250.1_g00015.1, Rsa1.0_00250.1_g00017.1, Rsa1.0_00251.1_g00046.1, Rsa1.0_00254.1_g00003.1, Rsa1.0_00254.1_g00007.1, Rsa1.0_00254.1_g00017.1, Rsa1.0_00258.1_g00007.1, Rsa1.0_00265.1_g00024.1, Rsa1.0_00268.1_g00012.1, Rsa1.0_00269.1_g00015.1, Rsa1.0_00269.1_g00031.1, Rsa1.0_00271.1_g00021.1, Rsa1.0_00272.1_g00017.1, Rsa1.0_00273.1_g00007.1, Rsa1.0_00273.1_g00009.1, Rsa1.0_00273.1_g00023.1, Rsa1.0_00273.1_g00036.1, Rsa1.0_00273.1_g00044.1,
Rsa1.0_00273.1_g00047.1, Rsa1.0_00273.1_g00048.1, Rsa1.0_00277.1_g00023.1, Rsa1.0_00279.1_g00006.1, Rsa1.0_00280.1_g00027.1, Rsa1.0_00281.1_g00017.1, Rsa1.0_00282.1_g00019.1, Rsa1.0_00283.1_g00008.1, Rsa1.0_00284.1_g00004.1, Rsa1.0_00284.1_g00020.1, Rsa1.0_00284.1_g00027.1, Rsa1.0_00285.1_g00006.1, Rsa1.0_00285.1_g00019.1, Rsa1.0_00288.1_g00020.1, Rsa1.0_00288.1_g00021.1, Rsa1.0_00293.1_g00012.1, Rsa1.0_00293.1_g00018.1, Rsa1.0_00294.1_g00004.1, Rsa1.0_00294.1_g00017.1, Rsa1.0_00295.1_g00005.1, Rsa1.0_00301.1_g00045.1, Rsa1.0_00301.1_g00056.1, Rsa1.0_00302.1_g00007.1, Rsa1.0_00303.1_g00001.1, Rsa1.0_00303.1_g00006.1,
Rsa1.0_00303.1_g00007.1, Rsa1.0_00303.1_g00022.1, Rsa1.0_00305.1_g00004.1, Rsa1.0_00305.1_g00005.1, Rsa1.0_00306.1_g00013.1, Rsa1.0_00310.1_g00002.1, Rsa1.0_00313.1_g00003.1, Rsa1.0_00314.1_g00015.1, Rsa1.0_00320.1_g00006.1, Rsa1.0_00320.1_g00017.1, Rsa1.0_00321.1_g00013.1, Rsa1.0_00321.1_g00014.1, Rsa1.0_00321.1_g00019.1, Rsa1.0_00324.1_g00021.1, Rsa1.0_00324.1_g00022.1, Rsa1.0_00327.1_g00021.1, Rsa1.0_00327.1_g00022.1, Rsa1.0_00329.1_g00037.1, Rsa1.0_00332.1_g00009.1, Rsa1.0_00333.1_g00018.1, Rsa1.0_00335.1_g00023.1, Rsa1.0_00336.1_g00018.1, Rsa1.0_00336.1_g00049.1, Rsa1.0_00339.1_g00010.1, Rsa1.0_00341.1_g00022.1,
Rsa1.0_00341.1_g00026.1, Rsa1.0_00341.1_g00039.1, Rsa1.0_00342.1_g00002.1, Rsa1.0_00343.1_g00012.1, Rsa1.0_00344.1_g00019.1, Rsa1.0_00345.1_g00003.1, Rsa1.0_00347.1_g00003.1, Rsa1.0_00350.1_g00006.1, Rsa1.0_00350.1_g00009.1, Rsa1.0_00354.1_g00005.1, Rsa1.0_00354.1_g00011.1, Rsa1.0_00354.1_g00027.1, Rsa1.0_00356.1_g00014.1, Rsa1.0_00357.1_g00011.1, Rsa1.0_00358.1_g00015.1, Rsa1.0_00359.1_g00007.1, Rsa1.0_00360.1_g00006.1, Rsa1.0_00362.1_g00001.1, Rsa1.0_00363.1_g00002.1, Rsa1.0_00363.1_g00007.1, Rsa1.0_00363.1_g00011.1, Rsa1.0_00374.1_g00022.1, Rsa1.0_00376.1_g00001.1, Rsa1.0_00376.1_g00014.1, Rsa1.0_00376.1_g00017.1,
Rsa1.0_00379.1_g00018.1, Rsa1.0_00380.1_g00002.1, Rsa1.0_00383.1_g00005.1, Rsa1.0_00383.1_g00013.1, Rsa1.0_00383.1_g00019.1, Rsa1.0_00383.1_g00036.1, Rsa1.0_00384.1_g00018.1, Rsa1.0_00385.1_g00004.1, Rsa1.0_00386.1_g00001.1, Rsa1.0_00386.1_g00022.1, Rsa1.0_00387.1_g00002.1, Rsa1.0_00387.1_g00004.1, Rsa1.0_00389.1_g00006.1, Rsa1.0_00390.1_g00003.1, Rsa1.0_00392.1_g00016.1, Rsa1.0_00394.1_g00025.1, Rsa1.0_00396.1_g00007.1, Rsa1.0_00397.1_g00008.1, Rsa1.0_00397.1_g00013.1, Rsa1.0_00401.1_g00003.1, Rsa1.0_00401.1_g00014.1, Rsa1.0_00402.1_g00004.1, Rsa1.0_00402.1_g00005.1, Rsa1.0_00404.1_g00003.1, Rsa1.0_00407.1_g00002.1,
Rsa1.0_00412.1_g00014.1, Rsa1.0_00413.1_g00004.1, Rsa1.0_00413.1_g00005.1, Rsa1.0_00413.1_g00013.1, Rsa1.0_00414.1_g00025.1, Rsa1.0_00415.1_g00012.1, Rsa1.0_00418.1_g00018.1, Rsa1.0_00418.1_g00020.1, Rsa1.0_00419.1_g00011.1, Rsa1.0_00419.1_g00012.1, Rsa1.0_00421.1_g00014.1, Rsa1.0_00423.1_g00005.1, Rsa1.0_00424.1_g00011.1, Rsa1.0_00425.1_g00008.1, Rsa1.0_00427.1_g00004.1, Rsa1.0_00427.1_g00009.1, Rsa1.0_00427.1_g00011.1, Rsa1.0_00427.1_g00012.1, Rsa1.0_00434.1_g00001.1, Rsa1.0_00434.1_g00002.1, Rsa1.0_00435.1_g00011.1, Rsa1.0_00435.1_g00014.1, Rsa1.0_00437.1_g00002.1, Rsa1.0_00437.1_g00003.1, Rsa1.0_00437.1_g00007.1,
Rsa1.0_00439.1_g00007.1, Rsa1.0_00439.1_g00016.1, Rsa1.0_00448.1_g00013.1, Rsa1.0_00451.1_g00020.1, Rsa1.0_00451.1_g00031.1, Rsa1.0_00454.1_g00010.1, Rsa1.0_00457.1_g00008.1, Rsa1.0_00457.1_g00037.1, Rsa1.0_00458.1_g00008.1, Rsa1.0_00458.1_g00012.1, Rsa1.0_00459.1_g00010.1, Rsa1.0_00460.1_g00023.1, Rsa1.0_00464.1_g00012.1, Rsa1.0_00464.1_g00016.1, Rsa1.0_00464.1_g00017.1, Rsa1.0_00465.1_g00010.1, Rsa1.0_00466.1_g00006.1, Rsa1.0_00468.1_g00001.1, Rsa1.0_00474.1_g00005.1, Rsa1.0_00476.1_g00007.1, Rsa1.0_00476.1_g00010.1, Rsa1.0_00476.1_g00024.1, Rsa1.0_00481.1_g00010.1, Rsa1.0_00482.1_g00003.1, Rsa1.0_00482.1_g00007.1
